L-histidine degradation into L-glutamate in Cruoricaptor ignavus

Class: Amino-acid degradation. Proteins placed by automatic annotation (unreviewed entries).

Sub-pathway: N-formimidoyl-L-glutamate from L-histidine
Step 1 of 3: histidine ammonia-lyase (EC 4.3.1.3). Genes: SAMN05443429_10850 (A0A1M6G4A1)
  L-histidine = trans-urocanate + NH4(+) [RHEA:21232]
Step 2 of 3: urocanate hydratase (EC 4.2.1.49). Genes: SAMN05443429_102103 (A0A1M6BS47)
  4-imidazolone-5-propanoate = trans-urocanate + H2O [RHEA:13101]

Sub-pathway: L-glutamate from N-formimidoyl-L-glutamate (hydrolase route)
Step 1 of 1: formimidoylglutamase (EC 3.5.3.8). Genes: hutG (SAMN05443429_101202, A0A1M6A9Z3)
  N-formimidoyl-L-glutamate + H2O = formamide + L-glutamate [RHEA:22492]
